RNA biosynthesis > RNA polymerase III-dependent transcription > nascent RNA chaperone (LA)
Arabidopsis thaliana, MapMan bin assignment (MapMan store resource 532)

Identifier: 15.4.8
Parent bin: RNA biosynthesis > RNA polymerase III-dependent transcription

Genes assigned to this bin (2):
- La1 (La protein 1)
- La2 (RNA recognition motif (RRM)-containing protein)
